Galactose metabolism in Halospina denitrificans

Class: Carbohydrate metabolism. Proteins placed by automatic annotation (unreviewed entries).

Member: UDP-glucose 4-epimerase (EC 5.1.3.2). Genes: DES49_0781 (A0A4R7JZB9)
  UDP-alpha-D-glucose = UDP-alpha-D-galactose [RHEA:22168]
